Organism: Punica granatum
Source: MapMan bin assignment (PLAZA 5.0)

Cysteine oxidase (4):
PGR083G0703 PGR042G3309 PGR042G2520 PGR142G1254

Transferase (1):
PGR044G2346

Nt-glutamine amidase (1):
PGR004G0226

Nt-asparagine amidase (1):
PGR004G0492

MapMan bin: Protein homeostasis > ubiquitin-proteasome system > N-degron pathways > Arg/N-degron pathway > N-terminal modification
Identifier: 19.2.1.2.1
Parent bin: Protein homeostasis > ubiquitin-proteasome system > N-degron pathways > Arg/N-degron pathway
Child terms with annotated genes: Protein homeostasis > ubiquitin-proteasome system > N-degron pathways > Arg/N-degron pathway > N-terminal modification > cysteine oxidase (PCO) (4); Protein homeostasis > ubiquitin-proteasome system > N-degron pathways > Arg/N-degron pathway > N-terminal modification > arginyl-tRNA-protein transferase (ATE) (1); Protein homeostasis > ubiquitin-proteasome system > N-degron pathways > Arg/N-degron pathway > N-terminal modification > Nt-glutamine amidase (NTAQ) (1); Protein homeostasis > ubiquitin-proteasome system > N-degron pathways > Arg/N-degron pathway > N-terminal modification > Nt-asparagine amidase (NTAN) (1)
